Pyridoxine 5'-phosphate biosynthesis in Marinobacterium stanieri

Class: Cofactor biosynthesis. Proteins placed by automatic annotation (unreviewed entries).

Sub-pathway: pyridoxine 5'-phosphate from D-erythrose 4-phosphate
Step 2 of 5: 4-phosphoerythronate dehydrogenase (EC 1.1.1.290). Genes: pdxB (SAMN05421647_102328, A0A1N6Q7V7)
  4-phospho-D-erythronate + NAD(+) = (R)-3-hydroxy-2-oxo-4-phosphooxybutanoate + NADH + H(+) [RHEA:18829]
Step 3 of 5: phosphoserine transaminase (EC 2.6.1.52). Genes: serC (SAMN05421647_101287, A0A1N6NFH6)
  O-phospho-L-serine + 2-oxoglutarate = 3-phosphooxypyruvate + L-glutamate [RHEA:14329]
  4-(phosphooxy)-L-threonine + 2-oxoglutarate = (R)-3-hydroxy-2-oxo-4-phosphooxybutanoate + L-glutamate [RHEA:16573]
Step 4 of 5: 4-hydroxythreonine-4-phosphate dehydrogenase (EC 1.1.1.262). Genes: pdxA (SAMN05421647_101926, A0A1N6PBX8)
  4-(phosphooxy)-L-threonine + NAD(+) = 3-amino-2-oxopropyl phosphate + CO2 + NADH [RHEA:32275]
Step 5 of 5: pyridoxine 5'-phosphate synthase (EC 2.6.99.2). Genes: pdxJ (SAMN05421647_104341, A0A1N6SLF7)
  3-amino-2-oxopropyl phosphate + 1-deoxy-D-xylulose 5-phosphate = pyridoxine 5'-phosphate + phosphate + 2 H2O + H(+) [RHEA:15265]
